L-valine biosynthesis

Organism: Chromochloris zofingiensis
Source: CzofingiensisCyc enzyme list, placed on PMN pathways by enzyme name (computationally predicted pathway/genome database)

Steps:
1. H+ + 2 pyruvate => (S)-2-acetolactate + CO2 (EC 2.2.1.6; ACETOLACTSYN-RXN)
   enzyme: acetolactate synthase, encoded by Cz19g06200, Cz19g06190, Cz10g18010, Cz05g34270
2. (S)-2-acetolactate + NADPH + H+ => (2R)-2,3-dihydroxy-3-methylbutanoate + NADP+ (EC 1.1.1.86; ACETOLACTREDUCTOISOM-RXN)
   enzyme: (2R)-2,3-dihydroxy-3-methylbutanoate:NADP+ oxidoreductase (isomerizing), encoded by UNPLg00682
3. (2R)-2,3-dihydroxy-3-methylbutanoate => 3-methyl-2-oxobutanoate + H2O (EC 4.2.1.9; DIHYDROXYISOVALDEHYDRAT-RXN)
   enzyme: 2,3-dihydroxy-isovalerate dehydratase, encoded by Cz13g06290
4. L-glutamate + 3-methyl-2-oxobutanoate <=> L-valine + 2-oxoglutarate (EC 2.6.1.42; BRANCHED-CHAINAMINOTRANSFERVAL-RXN)
   no enzyme is linked to this step in the database

Genes (6): Cz19g06200, Cz19g06190, Cz10g18010, Cz05g34270, UNPLg00682, Cz13g06290

Identifier: VALSYN-PWY
Pathway class: L-valine Biosynthesis
Part of: superpathway of branched chain amino acid biosynthesis; superpathway of isoleucine and valine biosynthesis
Linked pathways: 3-methyl-2-oxobutanoate -> phosphopantothenate biosynthesis I -> L-alanine biosynthesis I -> L-leucine biosynthesis
Evidence in the reference record: experimental

Summary (from the reference record of this pathway):
All three branched-chain amino acids, leucine, isoleucine and valine, are essential amino acids, which human and animals must obtain from their diet. The biosynthesis pathways in plants are largely inferred from microbial pathways. Valine and leucine are both derived from pyruvate. Their biosynthesis shares the same initial steps. On the other hand, isoleucine is derived from threonine. However, the isoleucine biosynthesis pathway is almost parallel to valine biosynthesis, except for its first step which involves a threonine deaminase. These two pathways share four common enzymes, each enzyme has dual substrate specificity. Many steps in the branched-chain amino acid biosynthesis pathways are commercially significant targets for herbicides. They include threonine deaminase, acetolactate synthase, and ketol-acid reductoisomerase. This pathway occurs in plastids.
